A KEGG organism pathway
Organism: Klebsiella ornithinolytica S12 (Prokaryotes > Bacteria > Enterobacteria > Klebsiella)
The steps and any description are KEGG's general ones. This genome's genes are matched to them by orthology.

Reactions:
Bromoxynil => 3,5-Dibromo-4-hydroxybenzamide. Bromoxynil + H2O <=> 3,5-Dibromo-4-hydroxybenzamide (R07780, EC 4.2.1.84). Catalysed by nitrile hydratase subunit alpha: TE10_14490; nitrile hydratase subunit beta: TE10_14485.
2-Fluorobenzoate => 2-Fluorocyclohexadiene-cis,cis-1,2-diol-1-carboxylate. 2-Fluorobenzoate + NADH + H+ + Oxygen <=> 2-Fluorocyclohexadiene-cis,cis-1,2-diol-1-carboxylate + NAD+ (R08100, EC 1.14.12.10). Catalysed by benzoate/toluate 1,2-dioxygenase subunit alpha: TE10_13815; benzoate/toluate 1,2-dioxygenase subunit beta: TE10_13820; benzoate/toluate 1,2-dioxygenase reductase component: TE10_13825.
2-Fluorobenzoate => 6-Fluorocyclohexadiene-cis,cis-1,2-diol-1-carboxylate. 2-Fluorobenzoate + NADH + H+ + Oxygen <=> 6-Fluorocyclohexadiene-cis,cis-1,2-diol-1-carboxylate + NAD+ (R08101, EC 1.14.12.10). Catalysed by benzoate/toluate 1,2-dioxygenase subunit alpha: TE10_13815; benzoate/toluate 1,2-dioxygenase subunit beta: TE10_13820; benzoate/toluate 1,2-dioxygenase reductase component: TE10_13825.
3-Fluorocatechol => 2-Fluoro-cis,cis-muconate. 3-Fluorocatechol + Oxygen <=> 2-Fluoro-cis,cis-muconate (R08114, EC 1.13.11.1). Catalysed by catechol 1,2-dioxygenase: TE10_13810.
5-Fluoromuconolactone => 2-Maleylacetate. 5-Fluoromuconolactone + H2O <=> 2-Maleylacetate + Hydrofluoric acid (R08120, EC 3.1.1.45). Catalysed by carboxymethylenebutenolidase: TE10_03260.
4-Fluorocatechol => 3-Fluoro-cis,cis-muconate. 4-Fluorocatechol + Oxygen <=> 3-Fluoro-cis,cis-muconate (R08115, EC 1.13.11.1). Catalysed by catechol 1,2-dioxygenase: TE10_13810.
3-Fluoro-cis,cis-muconate <=> 4-Fluoromuconolactone (R08116, EC 5.5.1.1). Catalysed by muconate cycloisomerase: TE10_13800.
4-Fluoromuconolactone => 2-Maleylacetate. 4-Fluoromuconolactone + H2O <=> 2-Maleylacetate + Hydrofluoric acid (R08121, EC 3.1.1.45). Catalysed by carboxymethylenebutenolidase: TE10_03260.
3-Fluorobenzoate => 3-Fluorocyclohexadiene-cis,cis-1,2-diol-1-carboxylate. 3-Fluorobenzoate + NADH + Oxygen + H+ <=> 3-Fluorocyclohexadiene-cis,cis-1,2-diol-1-carboxylate + NAD+ (R08108, EC 1.14.12.10). Catalysed by benzoate/toluate 1,2-dioxygenase subunit alpha: TE10_13815; benzoate/toluate 1,2-dioxygenase subunit beta: TE10_13820; benzoate/toluate 1,2-dioxygenase reductase component: TE10_13825.
3-Fluorocyclohexadiene-cis,cis-1,2-diol-1-carboxylate => 3-Fluorocatechol. 3-Fluorocyclohexadiene-cis,cis-1,2-diol-1-carboxylate + NAD+ <=> 3-Fluorocatechol + NADH + CO2 + H+ (R08111, EC 1.3.1.25). Catalysed by dihydroxycyclohexadiene carboxylate dehydrogenase: benD (TE10_13830).
3-Fluorobenzoate => 5-Fluorocyclohexadiene-cis,cis-1,2-diol-1-carboxylate. 3-Fluorobenzoate + NADH + H+ + Oxygen <=> 5-Fluorocyclohexadiene-cis,cis-1,2-diol-1-carboxylate + NAD+ (R08109, EC 1.14.12.10). Catalysed by benzoate/toluate 1,2-dioxygenase subunit alpha: TE10_13815; benzoate/toluate 1,2-dioxygenase subunit beta: TE10_13820; benzoate/toluate 1,2-dioxygenase reductase component: TE10_13825.
5-Fluorocyclohexadiene-cis,cis-1,2-diol-1-carboxylate => 4-Fluorocatechol. 5-Fluorocyclohexadiene-cis,cis-1,2-diol-1-carboxylate + NAD+ <=> 4-Fluorocatechol + NADH + CO2 + H+ (R08112, EC 1.3.1.25). Catalysed by dihydroxycyclohexadiene carboxylate dehydrogenase: benD.
4-Fluorobenzoate => 4-Fluorocyclohexadiene-cis,cis-1,2-diol-1-carboxylate. 4-Fluorobenzoate + NADH + H+ + Oxygen <=> 4-Fluorocyclohexadiene-cis,cis-1,2-diol-1-carboxylate + NAD+ (R08110, EC 1.14.12.10). Catalysed by benzoate/toluate 1,2-dioxygenase subunit alpha: TE10_13815; benzoate/toluate 1,2-dioxygenase subunit beta: TE10_13820; benzoate/toluate 1,2-dioxygenase reductase component: TE10_13825.
4-Fluorocyclohexadiene-cis,cis-1,2-diol-1-carboxylate => 4-Fluorocatechol. 4-Fluorocyclohexadiene-cis,cis-1,2-diol-1-carboxylate + NAD+ <=> 4-Fluorocatechol + NADH + CO2 + H+ (R08113, EC 1.3.1.25). Catalysed by dihydroxycyclohexadiene carboxylate dehydrogenase: benD.

Compounds on the reference map, across all species:
Catechol; 2-Maleylacetate; 2-Chlorobenzoate; 2-Fluorobenzoate; 3-Fluorobenzoate; 4-Chlorobenzoate; 4-Fluorobenzoate; 4-Fluorobenzoyl-CoA; 4-Hydroxybenzoyl-CoA; 3,5-Dibromo-4-hydroxybenzoate; Bromoxynil; 4-Chlorobenzoyl-CoA; 2,4-Dichlorobenzoate; 2,4-Dichlorobenzoyl-CoA; Fluorobenzene; 3,5-Dibromo-4-hydroxybenzamide; 2,6-Dibromophenol; 2,6-Dibromohydroquinone; 2-Bromomaleylacetate; 3-Fluorocatechol; 4-Fluorocatechol; 3-Fluoro-cis,cis-muconate; 2-Fluoro-cis,cis-muconate; 4-Fluoromuconolactone; 5-Fluoromuconolactone; 3-Fluorocyclohexadiene-cis,cis-1,2-diol-1-carboxylate; 5-Fluorocyclohexadiene-cis,cis-1,2-diol-1-carboxylate; 4-Fluorocyclohexadiene-cis,cis-1,2-diol-1-carboxylate; 6-Fluorocyclohexadiene-cis,cis-1,2-diol-1-carboxylate; 2-Fluorocyclohexadiene-cis,cis-1,2-diol-1-carboxylate; 4-Fluorocyclohexadiene-cis,cis-1,2-diol; 1-Fluorocyclohexadiene-cis,cis-1,2-diol

This pathway is Fluorobenzoate degradation - Klebsiella ornithinolytica S12.
KEGG pathway ron00364
Class: Metabolism > Xenobiotics biodegradation and metabolism

Related pathways:
Benzoate degradation
